# Phenylpropanoid biosynthesis - Telopea speciosissima (New South Wales waratah)
KEGG pathway tss00940
Organism: Telopea speciosissima (New South Wales waratah) (Eukaryotes > Plants > Eudicots > Protea family)
Derived from the reference map by orthology, which does not show that the pathway is active here.
Class: Metabolism > Biosynthesis of other secondary metabolites

Phenylpropanoids are a group of plant secondary metabolites derived from phenylalanine and having a wide variety of functions both as structural and signaling molecules. Phenylalanine is first converted to cinnamic acid by deamination. It is followed by hydroxylation and frequent methylation to generate coumaric acid and other acids with a phenylpropane (C6-C3) unit. Reduction of the CoA-activated carboxyl groups of these acids results in the corresponding aldehydes and alcohols. The alcohols are called monolignols, the starting compounds for biosynthesis of lignin.

Monolignol biosynthesis, phenylalanine/tyrosine => monolignol (module M00039, complete in this genome):
1. L-Phenylalanine => trans-Cinnamate. L-Phenylalanine <=> trans-Cinnamate + Ammonia (R00697, EC 4.3.1.24). Catalysed by phenylalanine ammonia-lyase: 122646812, 122647453, 122652028, 122664470.
2. trans-Cinnamate => 4-Coumarate. trans-Cinnamate + [Reduced NADPH---hemoprotein reductase] + Oxygen <=> 4-Coumarate + [Oxidized NADPH---hemoprotein reductase] + H2O (R02253, EC 1.14.14.91). Catalysed by trans-cinnamate 4-monooxygenase: 122654565, 122670761.
3. New starting compound: L-Tyrosine => 4-Coumarate. Reaction R00737. No gene is listed for this step.
4. 4-Coumarate => p-Coumaroyl-CoA. ATP + 4-Coumarate + CoA <=> AMP + Diphosphate + p-Coumaroyl-CoA (R01616, EC 6.2.1.12). Catalysed by 4-coumarate--CoA ligase: 122641504, 122645852, 122646311, 122650071, 122651472, 122656206, 122658228, 122665231, 122667868, 122667869, 122670107, 122670108, 122670109, 122671222, 122671223.
5. p-Coumaroyl-CoA => 4-Hydroxycinnamyl aldehyde. 4-Hydroxycinnamyl aldehyde + CoA + NADP+ <=> p-Coumaroyl-CoA + NADPH + H+ (R01615, EC 1.2.1.44). Catalysed by cinnamoyl-CoA reductase: 122641891, 122642240, 122642241, 122642244, 122642245, 122642246, 122642247, 122642253, 122646644, 122649066, 122652554, 122653150.
6. 4-Hydroxycinnamyl aldehyde => 4-Coumaryl alcohol. 4-Hydroxycinnamyl aldehyde + NADPH + H+ <=> 4-Coumaryl alcohol + NADP+ (R07437, EC 1.1.1.195). Catalysed by cinnamyl-alcohol dehydrogenase: 122646095, 122660045, 122661499, 122662636, 122663602, 122670006.
7. From the product of step 4: p-Coumaroyl-CoA => 4-Coumaroylshikimate. p-Coumaroyl-CoA + Shikimate <=> CoA + 4-Coumaroylshikimate (R02416, EC 2.3.1.133). Catalysed by shikimate O-hydroxycinnamoyltransferase: 122654754, 122655004, 122657413, 122658301, 122658302.
8. 4-Coumaroylshikimate => 5-O-Caffeoylshikimic acid. 4-Coumaroylshikimate + [Reduced NADPH---hemoprotein reductase] + Oxygen <=> 5-O-Caffeoylshikimic acid + [Oxidized NADPH---hemoprotein reductase] + H2O (R06582, EC 1.14.14.96). Catalysed by 5-O-(4-coumaroyl)-D-quinate 3'-monooxygenase: 122666848, 122669889.
9. 5-O-Caffeoylshikimic acid => Caffeoyl-CoA. 5-O-Caffeoylshikimic acid + CoA <=> Caffeoyl-CoA + Shikimate (R07433, EC 2.3.1.133). Catalysed by shikimate O-hydroxycinnamoyltransferase: 122654754, 122655004, 122657413, 122658301, 122658302.
10. Caffeoyl-CoA => Feruloyl-CoA. S-Adenosyl-L-methionine + Caffeoyl-CoA <=> S-Adenosyl-L-homocysteine + Feruloyl-CoA (R01942, EC 2.1.1.104). Catalysed by caffeoyl-CoA O-methyltransferase: 122652788, 122653023, 122660551, 122661201, 122662370, 122662542, 122664161, 122667029.
11. Feruloyl-CoA => Coniferyl aldehyde. Coniferyl aldehyde + CoA + NADP+ <=> Feruloyl-CoA + NADPH + H+ (R02193, EC 1.2.1.44). Catalysed by cinnamoyl-CoA reductase: 122641891, 122642240, 122642241, 122642244, 122642245, 122642246, 122642247, 122642253, 122646644, 122649066, 122652554, 122653150.
12. Coniferyl aldehyde => Coniferyl alcohol. Coniferyl alcohol + NADP+ <=> Coniferyl aldehyde + NADPH + H+ (R02593, EC 1.1.1.195). Catalysed by cinnamyl-alcohol dehydrogenase: 122646095, 122660045, 122661499, 122662636, 122663602, 122670006.
13. From the product of step 11: Coniferyl aldehyde => 5-Hydroxyconiferaldehyde. Coniferyl aldehyde + NADPH + H+ + Oxygen <=> 5-Hydroxyconiferaldehyde + NADP+ + H2O (R06572, EC 1.14.13.-). Catalysed by ferulate-5-hydroxylase: 122658753, 122660827, 122660829, 122662210.
14. 5-Hydroxyconiferaldehyde => Sinapoyl aldehyde. 5-Hydroxyconiferaldehyde + S-Adenosyl-L-methionine <=> Sinapoyl aldehyde + S-Adenosyl-L-homocysteine (R06576, EC 2.1.1.68). Catalysed by caffeic acid 3-O-methyltransferase / acetylserotonin O-methyltransferase / flavone 3'-O-methyltransferase: 122642835, 122643491, 122643587, 122643817, 122643818, 122645703, 122646398, 122648296, 122649077, 122649107, 122657823, 122657849, 122658914, 122658915, 122660412, 122660839, 122662261, 122663263, 122663693, 122664474, 122667447, 122667449, 122667450, 122667452, 122671618.
15. Sinapoyl aldehyde => Sinapyl alcohol. Sinapyl alcohol + NADP+ <=> Sinapoyl aldehyde + NADPH + H+ (R03918, EC 1.1.1.195). Catalysed by cinnamyl-alcohol dehydrogenase: 122646095, 122660045, 122661499, 122662636, 122663602, 122670006.

Further reactions:
- trans-Cinnamate => Cinnamoyl-CoA. ATP + trans-Cinnamate + CoA <=> AMP + Diphosphate + Cinnamoyl-CoA (R02255, EC 6.2.1.12). Catalysed by 4-coumarate--CoA ligase: 122641504, 122645852, 122646311, 122650071, 122651472, 122656206, 122658228, 122665231, 122667868, 122667869, 122670107, 122670108, 122670109, 122671222, 122671223.
- Cinnamoyl-CoA => Cinnamaldehyde. Cinnamaldehyde + CoA + NADP+ <=> Cinnamoyl-CoA + NADPH + H+ (R02506, EC 1.2.1.44). Catalysed by cinnamoyl-CoA reductase: 122641891, 122642240, 122642241, 122642244, 122642245, 122642246, 122642247, 122642253, 122646644, 122649066, 122652554, 122653150.
- Cinnamoyl-CoA => p-Coumaroyl-CoA. Cinnamoyl-CoA + [Reduced NADPH---hemoprotein reductase] + Oxygen <=> p-Coumaroyl-CoA + [Oxidized NADPH---hemoprotein reductase] + H2O (R08815, EC 1.14.14.91). Catalysed by trans-cinnamate 4-monooxygenase: 122654565, 122670761.
- p-Coumaroyl-CoA => p-Coumaroyl quinic acid. p-Coumaroyl-CoA + Quinate <=> CoA + p-Coumaroyl quinic acid (R07432, EC 2.3.1.133). Catalysed by shikimate O-hydroxycinnamoyltransferase: 122654754, 122655004, 122657413, 122658301, 122658302.
- p-Coumaroyl quinic acid => Chlorogenate. p-Coumaroyl quinic acid + [Reduced NADPH---hemoprotein reductase] + Oxygen <=> Chlorogenate + [Oxidized NADPH---hemoprotein reductase] + H2O (R04342, EC 1.14.14.96). Catalysed by 5-O-(4-coumaroyl)-D-quinate 3'-monooxygenase: 122666848, 122669889.
- Chlorogenate => Caffeoyl-CoA. Caffeoyl-CoA + Quinate <=> CoA + Chlorogenate (R01945, EC 2.3.1.133). Catalysed by shikimate O-hydroxycinnamoyltransferase: 122654754, 122655004, 122657413, 122658301, 122658302.
- Caffeoyl-CoA => Caffeic aldehyde. Caffeic aldehyde + CoA + NADP+ <=> Caffeoyl-CoA + NADPH + H+ (R01941, EC 1.2.1.44). Catalysed by cinnamoyl-CoA reductase: 122641891, 122642240, 122642241, 122642244, 122642245, 122642246, 122642247, 122642253, 122646644, 122649066, 122652554, 122653150.
- Caffeic aldehyde => Caffeyl alcohol. Caffeic aldehyde + NADPH + H+ <=> Caffeyl alcohol + NADP+ (R06571, EC 1.1.1.195). Catalysed by cinnamyl-alcohol dehydrogenase: 122646095, 122660045, 122661499, 122662636, 122663602, 122670006.
- Caffeyl alcohol => Coniferyl alcohol. Caffeyl alcohol + S-Adenosyl-L-methionine <=> Coniferyl alcohol + S-Adenosyl-L-homocysteine (R06575, EC 2.1.1.68). Catalysed by caffeic acid 3-O-methyltransferase / acetylserotonin O-methyltransferase / flavone 3'-O-methyltransferase: 122642835, 122643491, 122643587, 122643817, 122643818, 122645703, 122646398, 122648296, 122649077, 122649107, 122657823, 122657849, 122658914, 122658915, 122660412, 122660839, 122662261, 122663263, 122663693, 122664474, 122667447, 122667449, 122667450, 122667452, 122671618.
- Coniferyl alcohol => Coniferin. UDP-glucose + Coniferyl alcohol <=> UDP + Coniferin (R02594, EC 2.4.1.111). Catalysed by coniferyl-alcohol glucosyltransferase: 122655162, 122661096, 122661848, 122661850.
- Coniferyl alcohol <=> Guaiacyl lignin (R02596, EC 1.11.1.7). Catalysed by peroxidase: 122639262, 122639564, 122640306, 122640593, 122640611, 122640994, 122642061, 122642993, 122642995, 122642997, 122642998, 122642999, 122643615, 122643667, 122643850, 122643881, 122645069, 122647245, 122647439, 122647483, 122648385, 122649972, 122651216, 122651248, 122652346, 122652521, 122652560, 122654682, 122655276, 122655533, 122655534, 122655536, 122656532, 122656569, 122656577, 122657085, 122657306, 122657817, 122657854, 122659843, 122660218, 122660916, 122660926, 122661071, 122661464, 122662695, 122662783, 122664006, 122665274, 122665786, 122665933, 122667044, 122667613, 122669364, 122669519, 122670412, 122670414, 122670633, 122670715, 122670780, 122670800, 122671491, 122671943, 122672016, 122672039, 122672040.
- Coniferyl alcohol => 5-Hydroxyconiferyl alcohol. Coniferyl alcohol + NADPH + H+ + Oxygen <=> 5-Hydroxyconiferyl alcohol + NADP+ + H2O (R06573, EC 1.14.13.-). Catalysed by ferulate-5-hydroxylase: 122658753, 122660827, 122660829, 122662210.
- 5-Hydroxyconiferyl alcohol => Sinapyl alcohol. 5-Hydroxyconiferyl alcohol + S-Adenosyl-L-methionine <=> Sinapyl alcohol + S-Adenosyl-L-homocysteine (R06577, EC 2.1.1.68). Catalysed by caffeic acid 3-O-methyltransferase / acetylserotonin O-methyltransferase / flavone 3'-O-methyltransferase: 122642835, 122643491, 122643587, 122643817, 122643818, 122645703, 122646398, 122648296, 122649077, 122649107, 122657823, 122657849, 122658914, 122658915, 122660412, 122660839, 122662261, 122663263, 122663693, 122664474, 122667447, 122667449, 122667450, 122667452, 122671618.
- Sinapyl alcohol => Syringin. UDP-glucose + Sinapyl alcohol <=> UDP + Syringin (R03605, EC 2.4.1.111). Catalysed by coniferyl-alcohol glucosyltransferase: 122655162, 122661096, 122661848, 122661850.
- Sinapyl alcohol <=> Syringyl lignin (R03919, EC 1.11.1.7). Catalysed by peroxidase: 122639262, 122639564, 122640306, 122640593, 122640611, 122640994, 122642061, 122642993, 122642995, 122642997, 122642998, 122642999, 122643615, 122643667, 122643850, 122643881, 122645069, 122647245, 122647439, 122647483, 122648385, 122649972, 122651216, 122651248, 122652346, 122652521, 122652560, 122654682, 122655276, 122655533, 122655534, 122655536, 122656532, 122656569, 122656577, 122657085, 122657306, 122657817, 122657854, 122659843, 122660218, 122660916, 122660926, 122661071, 122661464, 122662695, 122662783, 122664006, 122665274, 122665786, 122665933, 122667044, 122667613, 122669364, 122669519, 122670412, 122670414, 122670633, 122670715, 122670780, 122670800, 122671491, 122671943, 122672016, 122672039, 122672040.
- 5-Hydroxyconiferyl alcohol <=> 5-Hydroxy-guaiacyl lignin (R07443, EC 1.11.1.7). Catalysed by peroxidase: 122639262, 122639564, 122640306, 122640593, 122640611, 122640994, 122642061, 122642993, 122642995, 122642997, 122642998, 122642999, 122643615, 122643667, 122643850, 122643881, 122645069, 122647245, 122647439, 122647483, 122648385, 122649972, 122651216, 122651248, 122652346, 122652521, 122652560, 122654682, 122655276, 122655533, 122655534, 122655536, 122656532, 122656569, 122656577, 122657085, 122657306, 122657817, 122657854, 122659843, 122660218, 122660916, 122660926, 122661071, 122661464, 122662695, 122662783, 122664006, 122665274, 122665786, 122665933, 122667044, 122667613, 122669364, 122669519, 122670412, 122670414, 122670633, 122670715, 122670780, 122670800, 122671491, 122671943, 122672016, 122672039, 122672040.
- Caffeic aldehyde => Coniferyl aldehyde. Caffeic aldehyde + S-Adenosyl-L-methionine <=> Coniferyl aldehyde + S-Adenosyl-L-homocysteine (R06574, EC 2.1.1.68). Catalysed by caffeic acid 3-O-methyltransferase / acetylserotonin O-methyltransferase / flavone 3'-O-methyltransferase: 122642835, 122643491, 122643587, 122643817, 122643818, 122645703, 122646398, 122648296, 122649077, 122649107, 122657823, 122657849, 122658914, 122658915, 122660412, 122660839, 122662261, 122663263, 122663693, 122664474, 122667447, 122667449, 122667450, 122667452, 122671618.
- Coniferyl aldehyde => Ferulate. Coniferyl aldehyde + H2O + NAD+ <=> Ferulate + NADH + H+ (R05700, EC 1.2.1.68). Catalysed by coniferyl-aldehyde dehydrogenase: 122653037, 122670380.
- Ferulate => Feruloyl-CoA. ATP + Ferulate + CoA <=> AMP + Diphosphate + Feruloyl-CoA (R02194, EC 6.2.1.12). Catalysed by 4-coumarate--CoA ligase: 122641504, 122645852, 122646311, 122650071, 122651472, 122656206, 122658228, 122665231, 122667868, 122667869, 122670107, 122670108, 122670109, 122671222, 122671223.
- 5-Hydroxyferuloyl-CoA => 5-Hydroxyconiferaldehyde. 5-Hydroxyferuloyl-CoA + NADPH + H+ <=> 5-Hydroxyconiferaldehyde + CoA + NADP+ (R06569, EC 1.2.1.44). Catalysed by cinnamoyl-CoA reductase: 122641891, 122642240, 122642241, 122642244, 122642245, 122642246, 122642247, 122642253, 122646644, 122649066, 122652554, 122653150.
- 5-Hydroxyconiferaldehyde => 5-Hydroxyconiferyl alcohol. 5-Hydroxyconiferaldehyde + NADPH + H+ <=> 5-Hydroxyconiferyl alcohol + NADP+ (R06570, EC 1.1.1.195). Catalysed by cinnamyl-alcohol dehydrogenase: 122646095, 122660045, 122661499, 122662636, 122663602, 122670006.
- 5-Hydroxyferuloyl-CoA => Sinapoyl-CoA. 5-Hydroxyferuloyl-CoA + S-Adenosyl-L-methionine <=> Sinapoyl-CoA + S-Adenosyl-L-homocysteine (R06578, EC 2.1.1.104). Catalysed by caffeoyl-CoA O-methyltransferase: 122652788, 122653023, 122660551, 122661201, 122662370, 122662542, 122664161, 122667029.
- Sinapoyl-CoA => Sinapoyl aldehyde. Sinapoyl aldehyde + CoA + NADP+ <=> Sinapoyl-CoA + NADPH + H+ (R02220, EC 1.2.1.44). Catalysed by cinnamoyl-CoA reductase: 122641891, 122642240, 122642241, 122642244, 122642245, 122642246, 122642247, 122642253, 122646644, 122649066, 122652554, 122653150.
- Sinapoyl aldehyde => Sinapate. Sinapoyl aldehyde + NAD+ + H2O <=> Sinapate + NADH + H+ (R07441, EC 1.2.1.68). Catalysed by coniferyl-aldehyde dehydrogenase: 122653037, 122670380.
- Sinapate => Sinapoyl-CoA. ATP + Sinapate + CoA <=> AMP + Diphosphate + Sinapoyl-CoA (R02221, EC 6.2.1.12). Catalysed by 4-coumarate--CoA ligase: 122641504, 122645852, 122646311, 122650071, 122651472, 122656206, 122658228, 122665231, 122667868, 122667869, 122670107, 122670108, 122670109, 122671222, 122671223.
- Sinapoyl aldehyde => Sinapate. Sinapoyl aldehyde + NADP+ + H2O <=> Sinapate + NADPH + H+ (R07442, EC 1.2.1.68). Catalysed by coniferyl-aldehyde dehydrogenase: 122653037, 122670380.
- Ferulate => 5-Hydroxyferulic acid. Ferulate + NADPH + H+ + Oxygen <=> 5-Hydroxyferulic acid + NADP+ + H2O (R07440, EC 1.14.13.-). Catalysed by ferulate-5-hydroxylase: 122658753, 122660827, 122660829, 122662210.
- 5-Hydroxyferulic acid => Sinapate. S-Adenosyl-L-methionine + 5-Hydroxyferulic acid <=> S-Adenosyl-L-homocysteine + Sinapate (R02379, EC 2.1.1.68). Catalysed by caffeic acid 3-O-methyltransferase / acetylserotonin O-methyltransferase / flavone 3'-O-methyltransferase: 122642835, 122643491, 122643587, 122643817, 122643818, 122645703, 122646398, 122648296, 122649077, 122649107, 122657823, 122657849, 122658914, 122658915, 122660412, 122660839, 122662261, 122663263, 122663693, 122664474, 122667447, 122667449, 122667450, 122667452, 122671618.
- 5-Hydroxyferulic acid => 5-Hydroxyferuloyl-CoA. 5-Hydroxyferulic acid + CoA + ATP <=> 5-Hydroxyferuloyl-CoA + AMP + Diphosphate (R06583, EC 6.2.1.12). Catalysed by 4-coumarate--CoA ligase: 122641504, 122645852, 122646311, 122650071, 122651472, 122656206, 122658228, 122665231, 122667868, 122667869, 122670107, 122670108, 122670109, 122671222, 122671223.
- Coniferyl aldehyde => Ferulate. Coniferyl aldehyde + H2O + NADP+ <=> Ferulate + NADPH + H+ (R05701, EC 1.2.1.68). Catalysed by coniferyl-aldehyde dehydrogenase: 122653037, 122670380.
- Caffeate => Caffeoyl-CoA. ATP + Caffeate + CoA <=> AMP + Diphosphate + Caffeoyl-CoA (R01943, EC 6.2.1.12). Catalysed by 4-coumarate--CoA ligase: 122641504, 122645852, 122646311, 122650071, 122651472, 122656206, 122658228, 122665231, 122667868, 122667869, 122670107, 122670108, 122670109, 122671222, 122671223.
- Caffeate => Ferulate. S-Adenosyl-L-methionine + Caffeate <=> S-Adenosyl-L-homocysteine + Ferulate (R03366, EC 2.1.1.68). Catalysed by caffeic acid 3-O-methyltransferase / acetylserotonin O-methyltransferase / flavone 3'-O-methyltransferase: 122642835, 122643491, 122643587, 122643817, 122643818, 122645703, 122646398, 122648296, 122649077, 122649107, 122657823, 122657849, 122658914, 122658915, 122660412, 122660839, 122662261, 122663263, 122663693, 122664474, 122667447, 122667449, 122667450, 122667452, 122671618.
- 4-Coumaryl alcohol => 4-Hydroxycinnamyl alcohol 4-D-glucoside. UDP-glucose + 4-Coumaryl alcohol <=> UDP + 4-Hydroxycinnamyl alcohol 4-D-glucoside (R04005, EC 2.4.1.111). Catalysed by coniferyl-alcohol glucosyltransferase: 122655162, 122661096, 122661848, 122661850.
- 4-Coumaryl alcohol <=> p-Hydroxyphenyl lignin (R04007, EC 1.11.1.7). Catalysed by peroxidase: 122639262, 122639564, 122640306, 122640593, 122640611, 122640994, 122642061, 122642993, 122642995, 122642997, 122642998, 122642999, 122643615, 122643667, 122643850, 122643881, 122645069, 122647245, 122647439, 122647483, 122648385, 122649972, 122651216, 122651248, 122652346, 122652521, 122652560, 122654682, 122655276, 122655533, 122655534, 122655536, 122656532, 122656569, 122656577, 122657085, 122657306, 122657817, 122657854, 122659843, 122660218, 122660916, 122660926, 122661071, 122661464, 122662695, 122662783, 122664006, 122665274, 122665786, 122665933, 122667044, 122667613, 122669364, 122669519, 122670412, 122670414, 122670633, 122670715, 122670780, 122670800, 122671491, 122671943, 122672016, 122672039, 122672040.
- 5-O-Caffeoylshikimic acid => Caffeate. 5-O-Caffeoylshikimic acid + H2O <=> Caffeate + Shikimate (R10701, EC 3.1.1.-). Catalysed by caffeoylshikimate esterase: 122645734, 122645735, 122649733, 122652003, 122653729, 122660035, 122664217, 122670650.

Modules complete in this genome:
- Flavanone biosynthesis, phenylalanine => naringenin (M00137)
- Monolignol biosynthesis, phenylalanine/tyrosine => monolignol (M00039)
